Organism: Golovinomyces cichoracearum. Proteins placed by automatic annotation (unreviewed entries).

Sub-pathway: AMP from adenine
Step 1 of 1: adenine phosphoribosyltransferase (EC 2.4.2.7). Genes: GcM3_078002 (A0A420IPW4)
  AMP + diphosphate = 5-phospho-alpha-D-ribose 1-diphosphate + adenine [RHEA:16609]

Not placed at a step:
Other members. Genes: GcM3_094005 (A0A420IFN4)

Pathway: AMP biosynthesis via salvage pathway (purine metabolism) in Golovinomyces cichoracearum.
